Organism: Litorivita pollutaquae. Proteins placed by automatic annotation (unreviewed entries).

Sub-pathway: 7,8-dihydroneopterin triphosphate from GTP
Step 1 of 1: GTP cyclohydrolase I (EC 3.5.4.16). Genes: folE2 (DI396_01575, A0A2V4MQ05)
  GTP + H2O = 7,8-dihydroneopterin 3'-triphosphate + formate + H(+) [RHEA:17473]

Pathway: 7,8-dihydroneopterin triphosphate biosynthesis (cofactor biosynthesis) in Litorivita pollutaquae.
